A KEGG organism pathway
Organism: Geobacillus thermodenitrificans (Prokaryotes > Bacteria > Bacilli > Geobacillus)
Derived from the reference map by orthology, which does not show that the pathway is active here.

Reactions:
  Crotonoyl-CoA => (S)-3-Hydroxybutanoyl-CoA. (S)-3-Hydroxybutanoyl-CoA <=> Crotonoyl-CoA + H2O (R03026, EC 4.2.1.17). Catalysed by enoyl-CoA hydratase: paaF (GTNG_1924).
  Acetoacetyl-CoA => Acetyl-CoA. 2 Acetyl-CoA <=> CoA + Acetoacetyl-CoA (R00238, EC 2.3.1.9). Catalysed by acetyl-CoA C-acetyltransferase: GTNG_1507.
  [Dihydrolipoyllysine-residue succinyltransferase] S-glutaryldihydrolipoyllysine => Glutaryl-CoA. Glutaryl-CoA + Enzyme N6-(dihydrolipoyl)lysine <=> CoA + [Dihydrolipoyllysine-residue succinyltransferase] S-glutaryldihydrolipoyllysine (R02571, EC 2.3.1.61). Catalysed by 2-oxoglutarate dehydrogenase E2 component (dihydrolipoamide succinyltransferase): GTNG_0886.
  Enzyme N6-(dihydrolipoyl)lysine => Enzyme N6-(lipoyl)lysine. Enzyme N6-(dihydrolipoyl)lysine + NAD+ <=> Enzyme N6-(lipoyl)lysine + NADH + H+ (R07618, EC 1.8.1.4). Catalysed by dihydrolipoyl dehydrogenase: GTNG_0925, GTNG_2308.
  (S)-5-Amino-3-oxohexanoic acid => Acetoacetate + L-3-Aminobutyryl-CoA. (S)-5-Amino-3-oxohexanoic acid + Acetyl-CoA <=> L-3-Aminobutyryl-CoA + Acetoacetate (R10564, EC 2.3.1.247). Catalysed by 3-keto-5-aminohexanoate cleavage enzyme: GTNG_2707.
  D-Lysine <=> 6-Amino-2-oxohexanoate. D-Lysine + 2-Oxo acid <=> 6-Amino-2-oxohexanoate + D-Amino acid (R02851, EC 2.6.1.21). Catalysed by D-alanine transaminase: GTNG_0579.
  4-Trimethylammoniobutanal => 4-Trimethylammoniobutanoate. 4-Trimethylammoniobutanal + NAD+ + H2O <=> 4-Trimethylammoniobutanoate + NADH + H+ (R03283, EC 1.2.1.3). Catalysed by aldehyde dehydrogenase (NAD+): GTNG_0293, paaZ (GTNG_1922).

Name of this pathway: Lysine degradation - Geobacillus thermodenitrificans
KEGG pathway gtn00310
Class: Metabolism > Amino acid metabolism
